Organism: Salmonella enterica subsp. arizonae. Proteins placed by automatic annotation (unreviewed entries).

Sub-pathway: 4-aminobutanal from putrescine (transaminase route)
Step 1 of 1: diamine transaminase (EC 2.6.1.29); putrescine--2-oxoglutarate transaminase (EC 2.6.1.82). Genes: patA (NCTC7307_00755, A0A2X4T376)
  an alkane-alpha,omega-diamine + 2-oxoglutarate = an omega-aminoaldehyde + L-glutamate [RHEA:18217]
  cadaverine + 2-oxoglutarate = 5-aminopentanal + L-glutamate [RHEA:61624]
  putrescine + 2-oxoglutarate = 1-pyrroline + L-glutamate + H2O [RHEA:12268]

Sub-pathway: 4-aminobutanoate from 4-aminobutanal
Step 1 of 1: aminobutyraldehyde dehydrogenase (EC 1.2.1.19). Genes: prr (NCTC7307_02881, A0A2X4TSF9)
  4-aminobutanal + NAD(+) + H2O = 4-aminobutanoate + NADH + 2 H(+) [RHEA:19105]
  5-aminopentanal + NAD(+) + H2O = 5-aminopentanoate + NADH + 2 H(+) [RHEA:61632]

Pathway: putrescine degradation (amine and polyamine degradation) in Salmonella enterica subsp. arizonae.
